GMP biosynthesis via salvage pathway in Pararhodobacter marinus

Class: Purine metabolism. Proteins placed by automatic annotation (unreviewed entries).

Sub-pathway: GMP from guanine
Step 1 of 1: hypoxanthine phosphoribosyltransferase (EC 2.4.2.8); xanthine phosphoribosyltransferase (EC 2.4.2.22). Genes: gpt (C4N9_20655, A0A2U2C459)
  IMP + diphosphate = hypoxanthine + 5-phospho-alpha-D-ribose 1-diphosphate [RHEA:17973]
  GMP + diphosphate = guanine + 5-phospho-alpha-D-ribose 1-diphosphate [RHEA:25424]
  XMP + diphosphate = xanthine + 5-phospho-alpha-D-ribose 1-diphosphate [RHEA:10800]
